A KEGG organism pathway
Organism: Citrifermentans bemidjiense (Prokaryotes > Bacteria > Thermodesulfobacteriota > Citrifermentans)
Projected from a reference pathway through KEGG orthologs, so not all of it need apply to this organism.

## Interactions and regulation (reference wiring, genes placed by orthology)
  Key: -> activation, -| inhibition, => induced expression, =| repressed expression, --- binding, -+- dissociation, ..> indirect effect, -/- lost interaction, ... state change.
  beta-Lactam antibiotics -| mrcA; mrdA; ftsI; the complex of acrB/Gbem_3851 [acrB]/Gbem_4004 [acrB] + acrA/Gbem_3852 [acrA]/Gbem_4005 [acrA] + Gbem_2200 [tolC] group (Gbem_2200 [tolC], Gbem_2629 [tolC], Gbem_3853 [tolC], Gbem_2367 [oprM])

## Genes
  acrA (Gbem_2369): efflux pump, RND family, membrane fusion lipoprotein [K03585]
  Gbem_3852: efflux pump, RND family, membrane fusion lipoprotein [K03585]
  Gbem_4005: efflux pump, RND family, membrane fusion lipoprotein [K03585]
  acrB (Gbem_2368): efflux pump, RND family, inner membrane protein [K18138]
  Gbem_3851: efflux pump, RND family, inner membrane protein [K18138]
  Gbem_4004: efflux pump, RND family, inner and outer membrane proteins [K18138]
  Gbem_2367: efflux pump, RND family, outer membrane lipoprotein [K18139]
  Gbem_2200: efflux pump, RND family, outer membrane protein [K12340]
  Gbem_2629: efflux pump, RND family, outer membrane protein [K12340]
  Gbem_3853: efflux pump, RND family, outer membrane protein [K12340]
  mrcA (Gbem_0189): peptidoglycan transglycosylase and transpeptidase MrcA [K05366; EC 2.4.99.28, 3.4.16.4]
  mrdA (Gbem_2460): peptidoglycan transpeptidase [K05515; EC 3.4.16.4]
  ftsI (Gbem_0485): peptidoglycan transglycosylase and transpeptidase FtsI [K03587; EC 3.4.16.4]

Name of this pathway: beta-Lactam resistance - Citrifermentans bemidjiense
KEGG pathway gbm01501
Class: Human Diseases > Drug resistance: antimicrobial
